Organism: Xylaria hypoxylon. Proteins placed by automatic annotation (unreviewed entries).

Sub-pathway: prephenate from chorismate
Step 1 of 1: chorismate mutase (EC 5.4.99.5). Genes: E0Z10_g9935 (A0A4Z0YIR1)
  chorismate = prephenate [RHEA:13897]

Pathway: prephenate biosynthesis (metabolic intermediate biosynthesis) in Xylaria hypoxylon.
